L-proline degradation into L-glutamate in Larkinella rosea

Class: Amino-acid degradation. Proteins placed by automatic annotation (unreviewed entries).

Sub-pathway: L-glutamate from L-proline
Step 2 of 2: L-glutamate gamma-semialdehyde dehydrogenase (EC 1.2.1.88). Genes: pruA (EHT25_31065, A0A3P1BAY5), pruA (EHT25_08885, A0A3P1BRF3)
  L-glutamate 5-semialdehyde + NAD(+) + H2O = L-glutamate + NADH + 2 H(+) [RHEA:30235]
